Organism: Amycolatopsis keratiniphila. Proteins placed by automatic annotation (unreviewed entries).

Sub-pathway: L-seryl-tRNA(Sec) from L-serine and tRNA(Sec)
Step 1 of 1: serine--tRNA ligase (EC 6.1.1.11). Genes: serS (AORI_0190, R4SGF6)
  tRNA(Ser) + L-serine + ATP = L-seryl-tRNA(Ser) + AMP + diphosphate + H(+) [RHEA:12292]
  tRNA(Sec) + L-serine + ATP = L-seryl-tRNA(Sec) + AMP + diphosphate + H(+) [RHEA:42580]

Pathway: selenocysteinyl-tRNA(Sec) biosynthesis (aminoacyl-trna biosynthesis) in Amycolatopsis keratiniphila.
